# Glycine, serine and threonine metabolism - Sphaerodactylus townsendi (Townsend's least gecko)
KEGG pathway stow00260
Organism: Sphaerodactylus townsendi (Townsend's least gecko) (Eukaryotes > Animals > Reptiles > Squamata)
Genes are placed on KEGG's reference pathway by orthology. The organism may not use every step.
Class: Metabolism > Amino acid metabolism

Serine is derived from 3-phospho-D-glycerate, an intermediate of glycolysis, and glycine is derived from serine. Threonine is an essential amino acid, which animals cannot synthesize. In bacteria and plants, threonine is derived from aspartate.

Serine biosynthesis, glycerate-3P => serine (module M00020, complete in this genome):
1. 3-Phospho-D-glycerate <=> 3-Phosphonooxypyruvate. 3-Phospho-D-glycerate + NAD+ <=> 3-Phosphonooxypyruvate + NADH + H+ (R01513, EC 1.1.1.95). Catalysed by D-3-phosphoglycerate dehydrogenase / 2-oxoglutarate reductase: PHGDH (125433933).
2. 3-Phosphonooxypyruvate <=> O-Phospho-L-serine. O-Phospho-L-serine + 2-Oxoglutarate <=> 3-Phosphonooxypyruvate + L-Glutamate (R04173, EC 2.6.1.52). Catalysed by phosphoserine aminotransferase: PSAT1 (125436703).
3. O-Phospho-L-serine => L-Serine. O-Phospho-L-serine + H2O <=> L-Serine + Orthophosphate (R00582, EC 3.1.3.3). Catalysed by phosphoserine phosphatase: PSPH (125445789).

Betaine biosynthesis, choline => betaine (module M00555, complete in this genome):
1. Choline => Betaine aldehyde. Choline + Acceptor <=> Betaine aldehyde + Reduced acceptor (R01025, EC 1.1.99.1). Catalysed by choline dehydrogenase: CHDH (125428066).
2. Betaine aldehyde => Betaine. Betaine aldehyde + NAD+ + H2O <=> Betaine + NADH + 2 H+ (R02565, EC 1.2.1.8). Catalysed by aldehyde dehydrogenase family 7 member A1: ALDH7A1 (125436582). Alternatively: Betaine aldehyde + NADP+ + H2O <=> Betaine + NADPH + 2 H+ (R02566, EC 1.2.1.8). Catalysed by aldehyde dehydrogenase family 7 member A1: ALDH7A1.

Glycine cleavage system (module M00621, complete in this genome):
1. Glycine + Lipoylprotein <=> [Protein]-S8-aminomethyldihydrolipoyllysine + CO2 (R03425, EC 1.4.4.2). Catalysed by glycine cleavage system P protein (glycine dehydrogenase): GLDC (125436645).
2. [Protein]-S8-aminomethyldihydrolipoyllysine + Tetrahydrofolate <=> Dihydrolipoylprotein + 5,10-Methylenetetrahydrofolate + Ammonia (R04125, EC 2.1.2.10). Catalysed by glycine cleavage system T protein (aminomethyltransferase): AMT (125428441).
3. Dihydrolipoylprotein => Lipoylprotein. Dihydrolipoylprotein + NAD+ <=> Lipoylprotein + NADH + H+ (R03815, EC 1.8.1.4). Catalysed by dihydrolipoyl dehydrogenase: DLD (125435147).
4. From the substrate of step 2: Glycine + Tetrahydrofolate => Ammonia + 5,10-Methylenetetrahydrofolate. Glycine + Tetrahydrofolate + NAD+ <=> 5,10-Methylenetetrahydrofolate + Ammonia + CO2 + NADH + H+ (R01221, EC 1.4.1.27). Catalysed by glycine cleavage system P protein (glycine dehydrogenase): GLDC; dihydrolipoyl dehydrogenase: DLD; glycine cleavage system T protein (aminomethyltransferase): AMT; glycine cleavage system H protein: GCSH (125443643).

Betaine metabolism, animals, betaine => glycine (module M00974, complete in this genome):
1. Betaine => N,N-Dimethylglycine. Betaine + L-Homocysteine <=> N,N-Dimethylglycine + L-Methionine (R02821, EC 2.1.1.5). Catalysed by betaine-homocysteine S-methyltransferase: 125436280.
2. N,N-Dimethylglycine => Sarcosine. N,N-Dimethylglycine + Tetrahydrofolate + Electron-transferring flavoprotein <=> Sarcosine + 5,10-Methylenetetrahydrofolate + Reduced electron-transferring flavoprotein (R01565, EC 1.5.8.4). Catalysed by dimethylglycine dehydrogenase: DMGDH (125436278).
3. Sarcosine => Glycine. Sarcosine + Tetrahydrofolate + Electron-transferring flavoprotein <=> Glycine + 5,10-Methylenetetrahydrofolate + Reduced electron-transferring flavoprotein (R00611, EC 1.5.8.3). Catalysed by sarcosine dehydrogenase: SARDH (125441578).

Cysteine biosynthesis, homocysteine + serine => cysteine (module M00338, complete in this genome):
1. L-Serine + L-Homocysteine => L-Cystathionine. L-Serine + L-Homocysteine <=> L-Cystathionine + H2O (R01290, EC 4.2.1.22). Catalysed by cystathionine beta-synthase: 125430935, 125431702.
2. L-Cystathionine <=> L-Cysteine. L-Cystathionine + H2O <=> L-Cysteine + Ammonia + 2-Oxobutanoate (R01001, EC 4.4.1.1). Catalysed by cystathionine gamma-lyase: CTH (125432506).

Creatine pathway (module M00047, complete in this genome):
1. L-Arginine => Guanidinoacetate. L-Arginine + Glycine <=> L-Ornithine + Guanidinoacetate (R00565, EC 2.1.4.1). Catalysed by glycine amidinotransferase: GATM (125446205).
2. Guanidinoacetate => Creatine. S-Adenosyl-L-methionine + Guanidinoacetate <=> S-Adenosyl-L-homocysteine + Creatine (R01883, EC 2.1.1.2). Catalysed by guanidinoacetate N-methyltransferase: GAMT (125433489).
3. Creatine => Phosphocreatine. ATP + Creatine <=> ADP + Phosphocreatine (R01881, EC 2.7.3.2). Catalysed by creatine kinase: CKMT1A (125424653), CKB (125426796), CKMT2 (125436875); creatine kinase M-type: CKM (125434238).
4. Phosphocreatine => Creatinine. Phosphocreatine <=> Creatinine + Orthophosphate (R07420). Non-enzymatic.

Betaine degradation, bacteria, betaine => pyruvate (module M00975, partly present):
1. Betaine => N,N-Dimethylglycine. Reaction R13016. No gene is listed for this step.
2. N,N-Dimethylglycine => Sarcosine. Reaction R01565 (DMGDH), as in step 2 of module M00974.
3. Sarcosine => Glycine. Sarcosine + H2O + Oxygen <=> Glycine + Formaldehyde + Hydrogen peroxide (R00610, EC 1.5.3.1). Catalysed by sarcosine oxidase / L-pipecolate oxidase: PIPOX (125445509).
4. Glycine <=> L-Serine. 5,10-Methylenetetrahydrofolate + Glycine + H2O <=> Tetrahydrofolate + L-Serine (R00945, EC 2.1.2.1). Catalysed by glycine hydroxymethyltransferase: SHMT2 (125429687), SHMT1 (125431000).
5. L-Serine => Pyruvate. L-Serine <=> Pyruvate + Ammonia (R00220, EC 4.3.1.17, 4.3.1.19). Catalysed by threonine dehydratase: 125437826; L-serine/L-threonine ammonia-lyase: 125442360, SDSL (125442378).

Further reactions:
- L-Threonine <=> Glycine. L-Threonine <=> Glycine + Acetaldehyde (R00751, EC 4.1.2.48). Catalysed by threonine aldolase: 125428084.
- Glycine => Glyoxylate. Glycine + H2O + Oxygen <=> Glyoxylate + Ammonia + Hydrogen peroxide (R00366, EC 1.4.3.3). Catalysed by D-amino-acid oxidase: DAO (125442751).
- Glycine <=> Sarcosine. S-Adenosyl-L-methionine + Glycine <=> S-Adenosyl-L-homocysteine + Sarcosine (R00367, EC 2.1.1.20). Catalysed by glycine N-methyltransferase: GNMT (125424889).
- Glycine <=> L-2-Amino-3-oxobutanoic acid. Acetyl-CoA + Glycine <=> CoA + L-2-Amino-3-oxobutanoic acid (R00371, EC 2.3.1.29). Catalysed by glycine C-acetyltransferase: GCAT (125435343).
- Aminoacetone => Methylglyoxal. Aminoacetone + H2O + Oxygen <=> Methylglyoxal + Ammonia + Hydrogen peroxide (R02529, EC 1.4.3.21, 1.4.3.4). Catalysed by monoamine oxidase: 125430858, 125431848; primary-amine oxidase: 125444856, 125444857, 125444858, 125445251.
- Glycine <=> Glyoxylate. Glycine + 2-Oxoglutarate <=> Glyoxylate + L-Glutamate (R00372, EC 2.6.1.44). Catalysed by alanine-glyoxylate transaminase / (R)-3-amino-2-methylpropionate-pyruvate transaminase: AGXT2 (125436899); alanine-glyoxylate transaminase / serine-glyoxylate transaminase / serine-pyruvate transaminase: AGXT (125438641).
- Glycine => 5-Aminolevulinate. Succinyl-CoA + Glycine <=> 5-Aminolevulinate + CoA + CO2 (R00830, EC 2.3.1.37). Catalysed by 5-aminolevulinate synthase: ALAS1 (125429411).
- Glycine <=> L-Allothreonine. L-Allothreonine <=> Glycine + Acetaldehyde (R06171, EC 4.1.2.48). Catalysed by threonine aldolase: 125428084.
- L-Threonine => 2-Oxobutanoate. L-Threonine <=> 2-Oxobutanoate + Ammonia (R00996, EC 4.3.1.19). Catalysed by threonine dehydratase: 125437826; L-serine/L-threonine ammonia-lyase: 125442360, SDSL.
- L-Threonine => L-2-Amino-3-oxobutanoic acid. L-Threonine + NAD+ <=> L-2-Amino-3-oxobutanoic acid + NADH + H+ (R01465, EC 1.1.1.103). Catalysed by threonine 3-dehydrogenase: 125444769.
- L-Serine <=> Hydroxypyruvate. L-Serine + Pyruvate <=> Hydroxypyruvate + L-Alanine (R00585, EC 2.6.1.51). Catalysed by alanine-glyoxylate transaminase / serine-glyoxylate transaminase / serine-pyruvate transaminase: AGXT.
- L-Serine <=> Glycine. L-Serine + Glyoxylate <=> Hydroxypyruvate + Glycine (R00588, EC 2.6.1.45). Catalysed by alanine-glyoxylate transaminase / serine-glyoxylate transaminase / serine-pyruvate transaminase: AGXT.
- L-Serine => L-Cysteine. L-Serine + Hydrogen sulfide <=> L-Cysteine + H2O (R00891, EC 4.2.1.22). Catalysed by cystathionine beta-synthase: 125430935, 125431702.
- D-Glycerate <=> Hydroxypyruvate. D-Glycerate + NAD+ <=> Hydroxypyruvate + NADH + H+ (R01388, EC 1.1.1.81). Catalysed by glyoxylate/hydroxypyruvate reductase: GRHPR (125437044).
- D-Glycerate <=> Hydroxypyruvate. D-Glycerate + NADP+ <=> Hydroxypyruvate + NADPH + H+ (R01392, EC 1.1.1.79, 1.1.1.81). Catalysed by glyoxylate/hydroxypyruvate reductase: GRHPR.
- D-Glycerate => 2-Phospho-D-glycerate. D-Glycerate + ATP <=> 2-Phospho-D-glycerate + ADP (R08572, EC 2.7.1.165). Catalysed by glycerate 2-kinase: GLYCTK (125429810).
- 2-Phospho-D-glycerate <=> 3-Phospho-D-glycerate (R01518, EC 5.4.2.11). Catalysed by 2,3-bisphosphoglycerate-dependent phosphoglycerate mutase: PGAM1 (125438118), PGAM2 (125442274); bisphosphoglycerate/phosphoglycerate mutase: BPGM (125435616).

Modules complete in this genome:
- Serine biosynthesis, glycerate-3P => serine (M00020)
- Cysteine biosynthesis, homocysteine + serine => cysteine (M00338)
- Creatine pathway (M00047)
- Betaine biosynthesis, choline => betaine (M00555)
- Glycine cleavage system (M00621)
- Betaine metabolism, animals, betaine => glycine (M00974)
